Selenocysteinyl-tRNA(Sec) biosynthesis in Hortaea werneckii EXF-2000

Class: Aminoacyl-tRNA biosynthesis. Proteins placed by automatic annotation (unreviewed entries).

Other members. Genes: BTJ68_09824 (A0A1Z5T1T8), BTJ68_13120 (A0A1Z5T233), BTJ68_04581 (A0A1Z5TG41)
